A KEGG organism pathway
Organism: Clostridium estertheticum (Prokaryotes > Bacteria > Clostridia > Clostridium)
Projected from a reference pathway through KEGG orthologs, so not all of it need apply to this organism.

Reactions:
Ubiquinone + NADH + H+ => Ubiquinol + NAD+. Ubiquinone + NADH + H+ + 4 H+ <=> Ubiquinol + NAD+ + 4 H+ (R11945, EC 7.1.1.2). Catalysed by NADH-quinone oxidoreductase subunit E: A7L45_06450; NADH-quinone oxidoreductase subunit F: A7L45_06455; NADH-quinone oxidoreductase subunit G: A7L45_06460.

Other genes on the map:
A7L45_01205: F0F1 ATP synthase subunit alpha [K02111; EC 7.1.2.2, 7.2.2.1]
A7L45_01215: F0F1 ATP synthase subunit beta [K02112; EC 7.1.2.2, 7.2.2.1]
A7L45_01210: ATP synthase F1 subunit gamma [K02115]
A7L45_01200: ATP synthase F1 subunit delta [K02113]
A7L45_01220: ATP synthase F1 subunit epsilon [K02114]
A7L45_01185: F0F1 ATP synthase subunit A [K02108]
A7L45_01195: ATP synthase F0 subunit B [K02109]
A7L45_01190: ATP synthase F0 subunit C [K02110]
A7L45_14110: inorganic pyrophosphatase [K15986; EC 3.6.1.1]
A7L45_10300: RNA degradosome polyphosphate kinase [K00937; EC 2.7.4.1]

The pathway described above: Oxidative phosphorylation - Clostridium estertheticum
KEGG pathway ceu00190
Class: Metabolism > Energy metabolism

Modules complete in this genome:
F-type ATPase, prokaryotes and chloroplasts (M00157)
